EMBL GEMs Pseudohongiella spirulinae KCTC 32221: Murein Biosynthesis
Organism: Pseudohongiella spirulinae KCTC 32221
11 reactions and 6 genes.
The model file names no subsystems; reactions are grouped by the subsystem or pathway that their identifiers have in BiGG, VMH, KEGG or MetaCyc, so a group may be only a fragment of its pathway.

1. Murein D,D-carboxypeptidase (murein5p3p) (periplasm) (MDDCP5pp), EC 3.4.16.4
   H2O + Two linked disacharide pentapeptide and tripeptide murein units (uncrosslinked, middle of chain) => D-Alanine + Two linked disacharide tetrapeptide and tripeptide murein units (uncrosslinked, middle of chain)  (periplasm)
   Genes: WP_058022268.1 or WP_082628094.1

2. Murein polymerizing transglycosylase (MPTG)
   2 Undecaprenyl-diphospho-N-acetylmuramoyl-(N-acetylglucosamine)-L-ala-D-glu-meso-2,6-diaminopimeloyl-D-ala-D-ala [cytosol] => 2 H+ [cytosol] + 2 Undecaprenyl diphosphate [cytosol] + Two linked disacharide pentapeptide murein units (uncrosslinked, middle of chain) [periplasm]
   Genes: WP_058022718.1 or (WP_058022181.1 and WP_058022718.1)

3. Murein crosslinking transpeptidase 1A:(A2pm->D-ala) (periplasm) (MCTP1App)
   Two linked disacharide pentapeptide murein units (uncrosslinked, middle of chain) => D-Alanine + Two disacharide linked murein units, pentapeptide crosslinked tetrapeptide (A2pm->D-ala) (middle of chain)  (periplasm)
   Genes: WP_058022270.1 or WP_058022380.1 or WP_058022718.1

4. Murein D,D-carboxypeptidase (murein5px4p) (periplasm) (MDDCP1pp), EC 3.4.16.4
   H2O + Two disacharide linked murein units, pentapeptide crosslinked tetrapeptide (A2pm->D-ala) (middle of chain) => D-Alanine + Two disacharide linked murein units, tetrapeptide corsslinked tetrapeptide (A2pm->D-ala) (middle of chain)  (periplasm)
   Genes: WP_058022268.1 or WP_082628094.1

5. Murein crosslinking transpeptidase 1B:(A2pm->A2pm) (periplasm) (MCTP1Bpp)
   Two linked disacharide pentapeptide murein units (uncrosslinked, middle of chain) => D-Alanyl-D-alanine + Two disacharide linked murein units, pentapeptide corsslinked tripeptide (A2pm->A2pm) (middle of chain)  (periplasm)
   Genes: WP_058022718.1

6. Murein L,D-carboxypeptidase (murein5px3p) (periplasm) (MLDCP3App), EC 3.4.17.13
   H2O + Two disacharide linked murein units, pentapeptide corsslinked tripeptide (A2pm->A2pm) (middle of chain) => D-Alanyl-D-alanine + Two disacharide linked murein units, tripeptide crosslinked tripeptide (A2pm->A2pm) (middle of chain)  (periplasm)

7. Murein D,D-carboxypeptidase (murein5p5p) (periplasm) (MDDCP3pp), EC 3.4.16.4
   H2O + Two linked disacharide pentapeptide murein units (uncrosslinked, middle of chain) => D-Alanine + Two linked disacharide pentapeptide and tetrapeptide murein units (uncrosslinked, middle of chain)  (periplasm)
   Genes: WP_058022268.1 or WP_082628094.1

8. Murein D,D-carboxypeptidase (murein5p4p) (periplasm) (MDDCP4pp), EC 3.4.16.4
   H2O + Two linked disacharide pentapeptide and tetrapeptide murein units (uncrosslinked, middle of chain) => D-Alanine + Two linked disacharide tetrapeptide murein units (uncrosslinked, middle of chain)  (periplasm)
   Genes: WP_058022268.1 or WP_082628094.1

9. Murein polymerizing transglycosylase 2 (three linked units) (MPTG2)
   Undecaprenyl-diphospho-N-acetylmuramoyl-(N-acetylglucosamine)-L-ala-D-glu-meso-2,6-diaminopimeloyl-D-ala-D-ala [cytosol] + Two linked disacharide pentapeptide murein units (uncrosslinked, middle of chain) [periplasm] => H+ [cytosol] + Undecaprenyl diphosphate [cytosol] + Three linked disacharide pentapeptide murein units (uncrosslinked, middle of chain) [periplasm]
   Genes: WP_058022718.1 or (WP_058022181.1 and WP_058022718.1)

10. Murein crosslinking transpeptidase 1A:(A2pm->D-ala) (periplasm) (MCTP2App)
   Three linked disacharide pentapeptide murein units (uncrosslinked, middle of chain) => 2 D-Alanine + Three disacharide linked murein units (pentapeptide crosslinked tetrapeptide (A2pm->D-ala) tetrapeptide corsslinked tetrapeptide (A2pm->D-ala)) (middle of chain)  (periplasm)
   Genes: WP_058022270.1 or WP_058022380.1 or WP_058022718.1

11. Murein D,D-carboxypeptidase (murein5px4px4p) (periplasm) (MDDCP2pp), EC 3.4.16.4
   H2O + Three disacharide linked murein units (pentapeptide crosslinked tetrapeptide (A2pm->D-ala) tetrapeptide corsslinked tetrapeptide (A2pm->D-ala)) (middle of chain) => D-Alanine + Three disacharide linked murein units (tetrapeptide crosslinked tetrapeptide (A2pm->D-ala) & tetrapeptide corsslinked tetrapeptide (A2pm->D-ala)) (middle of chain)  (periplasm)
   Genes: WP_058022268.1 or WP_082628094.1

Genes: WP_058022270.1, WP_058022380.1, WP_058022718.1, WP_058022268.1, WP_082628094.1, WP_058022181.1